UDP-alpha-D-glucuronate biosynthesis in Methanosarcina barkeri 3

Class: Nucleotide-sugar biosynthesis. Proteins placed by automatic annotation (unreviewed entries).

Sub-pathway: UDP-alpha-D-glucuronate from UDP-alpha-D-glucose
Step 1 of 1: UDP-glucose 6-dehydrogenase (EC 1.1.1.22). Genes: MSBR3_3325 (A0A0E3SPU9)
  UDP-alpha-D-glucose + 2 NAD(+) + H2O = UDP-alpha-D-glucuronate + 2 NADH + 3 H(+) [RHEA:23596]
